Protein lipoylation via endogenous pathway in Marilutibacter alkalisoli

Class: Protein modification. Proteins placed by automatic annotation (unreviewed entries).

Sub-pathway: protein N(6)-(lipoyl)lysine from octanoyl-[acyl-carrier-protein]
Step 1 of 2: lipoyl(octanoyl) transferase (EC 2.3.1.181). Genes: lipB (FKV23_14640, A0A514BUV5)
  octanoyl-[ACP] + L-lysyl-[protein] = N(6)-octanoyl-L-lysyl-[protein] + holo-[ACP] + H(+) [RHEA:17665]
Step 2 of 2: lipoyl synthase (EC 2.8.1.8). Genes: lipA (FKV23_14635, A0A514BUZ8)
  [[Fe-S] cluster scaffold protein carrying a second [4Fe-4S](2+) cluster] + N(6)-octanoyl-L-lysyl-[protein] + 2 oxidized [2Fe-2S]-[ferredoxin] + 2 S-adenosyl-L-methionine + 4 H(+) = [[Fe-S] cluster scaffold protein] + N(6)-[(R)-dihydrolipoyl]-L-lysyl-[protein] + 4 Fe(3+) + 2 hydrogen sulfide + 2 5'-deoxyadenosine + 2 L-methionine + 2 reduced [2Fe-2S]-[ferredoxin] [RHEA:16585]
